# LOC101512968 targets

Organism: Cicer arietinum
Source: PlantRegMap
Method: promoter motif matches that lie in conserved elements or pass the FunTFBS conservation filter

Targets with a functional binding site (FunTFBS) (8):
LOC105851070, LOC101504978, LOC101491780, LOC101490623, LOC101496570, LOC101493027, LOC105852480, LOC101499033

Targets with a motif in a conserved element (18):
LOC101501864, LOC101513092, LOC101500550, LOC101493787, LOC101495046, LOC101513208, LOC101498579, LOC101503608, LOC101512270, LOC105852402, LOC101492633, LOC101488502, LOC101501461, ndhE, LOC101510779, LOC101490461, LOC101492987, LOC101503196

Product: squamosa promoter-binding protein 1
